Organism: Acrocarpospora macrocephala. Proteins placed by automatic annotation (unreviewed entries).

Sub-pathway: CoA from (R)-pantothenate
Step 1 of 5: pantothenate kinase (EC 2.7.1.33). Genes: coaX (Amac_025180, A0A5M3WLL0), coaA (Amac_075770, A0A5M3WYX5)
  (R)-pantothenate + ATP = (R)-4'-phosphopantothenate + ADP + H(+) [RHEA:16373]
Step 3 of 5: phosphopantothenoylcysteine decarboxylase (EC 4.1.1.36); phosphopantothenate--cysteine ligase (CTP) (EC 6.3.2.5). Genes: coaBC (Amac_043330, A0A5M3WQI3)
  N-[(R)-4-phosphopantothenoyl]-L-cysteine + H(+) = (R)-4'-phosphopantetheine + CO2 [RHEA:16793]
  (R)-4'-phosphopantothenate + L-cysteine + CTP = N-[(R)-4-phosphopantothenoyl]-L-cysteine + CMP + diphosphate + H(+) [RHEA:19397]
Step 4 of 5: pantetheine-phosphate adenylyltransferase (EC 2.7.7.3). Genes: coaD (Amac_044930, A0A5M3WQY5)
  (R)-4'-phosphopantetheine + ATP + H(+) = 3'-dephospho-CoA + diphosphate [RHEA:19801]
Step 5 of 5: dephospho-CoA kinase (EC 2.7.1.24). Genes: coaE (Amac_091600, A0A5M3X9N9)
  3'-dephospho-CoA + ATP = ADP + CoA + H(+) [RHEA:18245]

Pathway: coenzyme A biosynthesis (cofactor biosynthesis) in Acrocarpospora macrocephala.
